L-rhamnose metabolism in Rhizobium altiplani

Class: Carbohydrate metabolism. Proteins placed by automatic annotation (unreviewed entries).

Member: L-rhamnose mutarotase (EC 5.1.3.32). Genes: rhaM (AS026_32585, A0A109JXI5)
  alpha-L-rhamnose = beta-L-rhamnose [RHEA:25584]
